A KEGG organism pathway
Organism: Pseudaeromonas aegiceratis (Prokaryotes > Bacteria > other Gammaproteobacteria > Pseudaeromonas)
Derived from the reference map by orthology, which does not show that the pathway is active here.

## Reactions
  3-Hydroxyanthranilate => Cinnavalininate. 2 3-Hydroxyanthranilate + 4 Oxygen <=> Cinnavalininate + 2 Superoxide + 2 Hydrogen peroxide + 2 H+ (R02670, EC 1.11.1.21). Catalysed by catalase-peroxidase: katG (ABHF91_07800).
  (Indol-3-yl)acetamide => Indole-3-acetate. (Indol-3-yl)acetamide + H2O <=> Indole-3-acetate + Ammonia (R03096, EC 3.5.1.4). Catalysed by amidase: ABHF91_01725, ABHF91_15595.
  2-Oxoadipate => Glutaryl-CoA. 2-Oxoadipate + CoA + NAD+ <=> Glutaryl-CoA + CO2 + NADH + H+ (R01933, EC 1.2.1.-). Catalysed by dihydrolipoyl dehydrogenase: lpdA (ABHF91_09630), lpdA (ABHF91_15245); 2-oxoglutarate dehydrogenase E2 component (dihydrolipoamide succinyltransferase): odhB (ABHF91_10835).
  Crotonoyl-CoA => (S)-3-Hydroxybutanoyl-CoA. (S)-3-Hydroxybutanoyl-CoA <=> Crotonoyl-CoA + H2O (R03026, EC 4.2.1.17). Catalysed by 3-hydroxyacyl-CoA dehydrogenase / enoyl-CoA hydratase / 3-hydroxybutyryl-CoA epimerase: ABHF91_09820; 3-hydroxyacyl-CoA dehydrogenase / enoyl-CoA hydratase / 3-hydroxybutyryl-CoA epimerase / enoyl-CoA isomerase: ABHF91_00095.
  (S)-3-Hydroxybutanoyl-CoA => Acetoacetyl-CoA. (S)-3-Hydroxybutanoyl-CoA + NAD+ <=> Acetoacetyl-CoA + NADH + H+ (R01975, EC 1.1.1.35). Catalysed by 3-hydroxyacyl-CoA dehydrogenase / enoyl-CoA hydratase / 3-hydroxybutyryl-CoA epimerase: ABHF91_09820; 3-hydroxyacyl-CoA dehydrogenase / enoyl-CoA hydratase / 3-hydroxybutyryl-CoA epimerase / enoyl-CoA isomerase: ABHF91_00095.

This pathway is Tryptophan metabolism - Pseudaeromonas aegiceratis.
KEGG pathway pagi00380
Class: Metabolism > Amino acid metabolism
